# Vesicle trafficking > post-Golgi trafficking > vesicle tethering > HOPS/CORVET tethering complexes > CORVET-specific component VPS8

Organism: Ananas comosus
Source: MapMan bin assignment (PLAZA 5.0)

Genes assigned to this bin (1):
- Aco000018

Identifier: 22.3.4.9.8
Parent bin: Vesicle trafficking > post-Golgi trafficking > vesicle tethering > HOPS/CORVET tethering complexes
